EMBL GEMs Acetomicrobium mobile DSM 13181: Membrane Lipid Metabolism
Organism: Acetomicrobium mobile DSM 13181
24 reactions and 7 genes.
The model file names no subsystems; reactions are grouped by the subsystem or pathway that their identifiers have in BiGG, VMH, KEGG or MetaCyc, so a group may be only a fragment of its pathway.

1. Acetyl-CoA C-acyltransferase (tetradecanoyl-CoA) (r), EC 2.3.1.9
   Acetyl-CoA + Tetradecanoyl-CoA (n-C14:0CoA) <-> 3-Oxohexadecanoyl-CoA + CoA  (cytosol)

2. Acetyl-CoA carboxylase, EC 6.4.1.2
   Acetyl-CoA + ATP + Bicarbonate -> ADP + H+ + Malonyl-CoA + Phosphate  (cytosol)
   Genes: WP_014807843.1 and WP_014807845.1

3. Malonyl-CoA-ACP transacylase, EC 2.3.1.86
   Acyl carrier protein + Malonyl-CoA <-> CoA + Malonyl-[acyl-carrier protein]  (cytosol)
   Genes: WP_014806504.1 or (WP_014806504.1 and WP_014806506.1)

4. Beta-ketoacyl-ACP synthase, EC 2.3.1.86
   Acetyl-ACP + H+ + Malonyl-[acyl-carrier protein] -> Acyl carrier protein + Acetoacetyl-ACP + CO2  (cytosol)
   Genes: WP_014806502.1 or WP_014806507.1

5. Acetyl-CoA ACP transacylase, EC 2.3.1.86
   Acyl carrier protein + Acetyl-CoA <-> Acetyl-ACP + CoA  (cytosol)
   Genes: WP_014806502.1 or WP_014806507.1 or (WP_014806502.1 and WP_014806506.1)

6. Beta-ketoacyl-ACP synthase (2), EC 2.3.1.180
   Acetyl-CoA + H+ + Malonyl-[acyl-carrier protein] -> Acetoacetyl-ACP + CO2 + CoA  (cytosol)
   Genes: WP_014806502.1 or WP_014806507.1

7. Malonyl-ACP decarboxylase, EC 4.1.1.87
   H+ + Malonyl-[acyl-carrier protein] -> Acetyl-ACP + CO2  (cytosol)
   Genes: WP_014806502.1 or WP_014806507.1

8. Acyl-CoA dehydrogenase (tetradecanoyl-CoA), EC 1.3.99.3
   FAD + Tetradecanoyl-CoA (n-C14:0CoA) <-> FADH2 + Trans-Tetradec-2-enoyl-CoA  (cytosol)

9. 3-cis-2-trans-enoyl-CoA isomerase, EC 5.3.3.8
   Tetradecenoyl-CoA (n-C14:1CoA) <-> Trans-Tetradec-2-enoyl-CoA  (cytosol)
   Genes: WP_014806970.1

10. 3-hydroxyacyl-CoA dehydratase (3-hydroxytetradecanoyl-CoA), EC 4.2.1.74
   (S)-3-Hydroxytetradecanoyl-CoA <-> H2O + Trans-Tetradec-2-enoyl-CoA  (cytosol)

11. Acyl-CoA dehydrogenase (hexadecanoyl-CoA), EC 1.3.99.3
   FAD + Palmitoyl-CoA (n-C16:0CoA) <-> FADH2 + Trans-Hexadec-2-enoyl-CoA  (cytosol)

12. 3-cis-2-trans-enoyl-CoA isomerase, EC 5.3.3.8
   Hexadecenoyl-CoA (n-C16:1CoA) <-> Trans-Hexadec-2-enoyl-CoA  (cytosol)
   Genes: WP_014806970.1

13. 3-hydroxyacyl-CoA dehydratase (3-hydroxyhexadecanoyl-CoA), EC 4.2.1.74
   (S)-3-Hydroxyhexadecanoyl-CoA <-> H2O + Trans-Hexadec-2-enoyl-CoA  (cytosol)

14. 3-cis-2-trans-enoyl-CoA isomerase, EC 5.3.3.8
   Octadecenoyl-CoA (n-C18:1CoA) <-> Trans-Octadec-2-enoyl-CoA  (cytosol)
   Genes: WP_014806970.1

15. 3-hydroxyacyl-CoA dehydrogenase (3-oxotetradecanoyl-CoA), EC 1.1.1.35
   (S)-3-Hydroxytetradecanoyl-CoA + NAD+ -> 3-Oxotetradecanoyl-CoA + H+ + NADH  (cytosol)
   Genes: WP_014806970.1

16. 3-hydroxyacyl-CoA dehydrogenase (3-oxohexadecanoyl-CoA), EC 1.1.1.35
   (S)-3-Hydroxyhexadecanoyl-CoA + NAD+ -> 3-Oxohexadecanoyl-CoA + H+ + NADH  (cytosol)
   Genes: WP_014806970.1

17. 3-hydroxyacyl-CoA dehydrogenase (acetoacetyl-CoA), EC 1.1.1.35
   Acetoacetyl-CoA + H+ + NADH <-> (S)-3-Hydroxybutanoyl-CoA + NAD+  (cytosol)

18. 3-hydroxyacyl-CoA dehydrogenase (acetoacetyl-CoA), EC 1.1.1.35
   (S)-3-Hydroxybutanoyl-CoA + NAD+ -> Acetoacetyl-CoA + H+ + NADH  (cytosol)
   Genes: WP_014806970.1

19. 3-hydroxyacyl-CoA dehydrogenase (3-oxooctanoyl-CoA), EC 1.1.1.35
   3-Oxooctanoyl-CoA + H+ + NADH <-> (S)-3-Hydroxyoctanoyl-CoA + NAD+  (cytosol)

20. 3-hydroxyacyl-CoA dehydrogenase (3-oxooctanoyl-CoA), EC 1.1.1.35
   (S)-3-Hydroxyoctanoyl-CoA + NAD+ -> 3-Oxooctanoyl-CoA + H+ + NADH  (cytosol)
   Genes: WP_014806970.1

21. 3-hydroxyacyl-CoA dehydrogenase (3-oxodecanoyl-CoA), EC 1.1.1.35
   3-Oxodecanoyl-CoA + H+ + NADH <-> (S)-3-Hydroxydecanoyl-CoA + NAD+  (cytosol)

22. 3-hydroxyacyl-CoA dehydrogenase (3-oxodecanoyl-CoA), EC 1.1.1.35
   (S)-3-Hydroxydecanoyl-CoA + NAD+ -> 3-Oxodecanoyl-CoA + H+ + NADH  (cytosol)
   Genes: WP_014806970.1

23. 3-hydroxyacyl-CoA dehydrogenase (3-oxododecanoyl-CoA), EC 1.1.1.35
   3-Oxododecanoyl-CoA + H+ + NADH <-> (S)-3-Hydroxydodecanoyl-CoA + NAD+  (cytosol)

24. 3-hydroxyacyl-CoA dehydrogenase (3-oxododecanoyl-CoA), EC 1.1.1.35
   (S)-3-Hydroxydodecanoyl-CoA + NAD+ -> 3-Oxododecanoyl-CoA + H+ + NADH  (cytosol)
   Genes: WP_014806970.1

Genes: WP_014807843.1, WP_014807845.1, WP_014806502.1, WP_014806507.1, WP_014806506.1, WP_014806970.1, WP_014806504.1